Folate transport and metabolism - Pseudactinotalea sp. HY158
KEGG pathway psei04981
Organism: Pseudactinotalea sp. HY158 (Prokaryotes > Bacteria > Actinomycetota > Pseudactinotalea)
Derived from the reference map by orthology, which does not show that the pathway is active here.
Class: Organismal Systems > Digestive system

Genes
- GCE65_02930: 5-formyltetrahydrofolate cyclo-ligase [K01934; EC 6.3.3.2]
- GCE65_12720: dihydrofolate reductase [K00287; EC 1.5.1.3]
- GCE65_13115: serine hydroxymethyltransferase [K00600; EC 2.1.2.1]
- GCE65_12715: thymidylate synthase [K00560; EC 2.1.1.45]
